Fatty acid biosynthesis in Tatumella ptyseos ATCC 33301

Class: Lipid metabolism. Proteins placed by automatic annotation (unreviewed entries).

Member: enoyl-[acyl-carrier-protein] reductase (NADH) (EC 1.3.1.9). Genes: fabI (GTPT_2165, A0A085JEG8)
  a 2,3-saturated acyl-[ACP] + NAD(+) = a (2E)-enoyl-[ACP] + NADH + H(+) [RHEA:10240]
Member: beta-ketoacyl-[acyl-carrier-protein] synthase III (EC 2.3.1.180). Genes: fabH (GTPT_2609, A0A085JD73)
  malonyl-[ACP] + acetyl-CoA + H(+) = 3-oxobutanoyl-[ACP] + CO2 + CoA [RHEA:12080]
Member: 3-hydroxyacyl-[acyl-carrier-protein] dehydratase (EC 4.2.1.59); trans-2-decenoyl-[acyl-carrier-protein] isomerase (EC 5.3.3.14). Genes: fabA (GTPT_2700, A0A085JCG9)
  a (3R)-hydroxyacyl-[ACP] = a (2E)-enoyl-[ACP] + H2O [RHEA:13097]
  (3R)-hydroxydecanoyl-[ACP] = (2E)-decenoyl-[ACP] + H2O [RHEA:41860]
  (2E)-decenoyl-[ACP] = (3Z)-decenoyl-[ACP] [RHEA:23568]
Member: 3-oxoacyl-[acyl-carrier-protein] reductase (EC 1.1.1.100). Genes: fabG (GTPT_2607, A0A085JD71)
  a (3R)-hydroxyacyl-[ACP] + NADP(+) = a 3-oxoacyl-[ACP] + NADPH + H(+) [RHEA:17397]
Member: beta-ketoacyl-[acyl-carrier-protein] synthase I (EC 2.3.1.41). Genes: fabB (GTPT_1678, A0A085JH00)
  a fatty acyl-[ACP] + malonyl-[ACP] + H(+) = a 3-oxoacyl-[ACP] + holo-[ACP] + CO2 [RHEA:22836]
  (3Z)-decenoyl-[ACP] + malonyl-[ACP] + H(+) = 3-oxo-(5Z)-dodecenoyl-[ACP] + holo-[ACP] + CO2 [RHEA:54940]
Member: beta-ketoacyl-[acyl-carrier-protein] synthase I (EC 2.3.1.41); beta-ketoacyl-[acyl-carrier-protein] synthase II (EC 2.3.1.179). Genes: fabF (GTPT_2605, A0A085JD69)
  a fatty acyl-[ACP] + malonyl-[ACP] + H(+) = a 3-oxoacyl-[ACP] + holo-[ACP] + CO2 [RHEA:22836]
  (9Z)-hexadecenoyl-[ACP] + malonyl-[ACP] + H(+) = 3-oxo-(11Z)-octadecenoyl-[ACP] + holo-[ACP] + CO2 [RHEA:55040]
Member: [acyl-carrier-protein] S-malonyltransferase (EC 2.3.1.39). Genes: fabD (GTPT_2608, A0A085JD72)
  holo-[ACP] + malonyl-CoA = malonyl-[ACP] + CoA [RHEA:41792]
Other members. Genes: acpP (GTPT_2606, A0A085JD70), accB (GTPT_0285, A0A085JQG0)
